EMBL GEMs Streptomyces niveus SCSIO 3406: Transport
Organism: Streptomyces niveus SCSIO 3406
96 reactions and 92 genes.
The model file names no subsystems; reactions are grouped by the subsystem or pathway that their identifiers have in BiGG, VMH, KEGG or MetaCyc, so a group may be only a fragment of its pathway.

- H+ [extracellular space] + 2 Hydroxymethyl phenol [extracellular space] ⇌ H+ [cytosol] + 2 Hydroxymethyl phenol [cytosol]. 2  hydroxymethyl phenol transport inout via proton symport, no gene assigned.
- H+ [extracellular space] + 2-Phosphoglycolate [extracellular space] ⇌ 2-Phosphoglycolate [cytosol] + H+ [cytosol]. 2 Phosphoglycolate transport inout via proton symport, no gene assigned.
- 3'-AMP [extracellular space] + H+ [extracellular space] ⇌ H+ [cytosol] + 3'-AMP [cytosol]. 3  AMP transport inout via proton symport, no gene assigned.
- 3'-cmp [extracellular space] + H+ [extracellular space] ⇌ H+ [cytosol] + 3'-cmp [cytosol]. 3  CMP transport in via proton symport, no gene assigned.
- 3'-GMP [extracellular space] + H+ [extracellular space] ⇌ H+ [cytosol] + 3'-GMP [cytosol]. Guanosine 3  phsophate transport inout via proton symport, no gene assigned.
- 3'-UMP [extracellular space] + H+ [extracellular space] ⇌ H+ [cytosol] + 3'-UMP [cytosol]. 3  UMP transport in via proton symport, no gene assigned.
- L Arabinitol [extracellular space] ⇌ L Arabinitol [cytosol]. L arabinitol transport via passive diffusion, no gene assigned.
- ATP [cytosol] + H2O [cytosol] + R Acetoin [extracellular space] → ADP [cytosol] + H+ [cytosol] + Phosphate [cytosol] + R Acetoin [cytosol]. Acetoin transport via ABC system, no gene assigned.
- Acetyl-cystine-bimane [cytosol] ⇌ Acetyl-cystine-bimane [extracellular space]. ACYSBMNt, no gene assigned.
- ATP [cytosol] + H2O [cytosol] + L-Arabinose [extracellular space] → ADP [cytosol] + L-Arabinose [cytosol] + H+ [cytosol] + Phosphate [cytosol]. L-arabinose transport via ABC system (EC 3.6.3.17), encoded by WP_078073949.1 or (WP_078074146.1 and WP_078075268.1 and WP_078079153.1).
- ATP [cytosol] + H2O [cytosol] + D Arabinose [extracellular space] → ADP [cytosol] + H+ [cytosol] + Phosphate [cytosol] + D Arabinose [cytosol]. ARB Dabc, no gene assigned.
- Phosphoenolpyruvate [cytosol] + Arbutin [extracellular space] → Arbutin 6-phosphate [cytosol] + Pyruvate [cytosol]. Arbutin transport via PEPPyr PTS, no gene assigned.
- L-Aspartate [extracellular space] + H+ [extracellular space] ⇌ L-Aspartate [cytosol] + H+ [cytosol]. L aspartate reversible transport via proton symport, encoded by WP_078075639.1.
- Beta-Alanine [extracellular space] + H+ [extracellular space] → Beta-Alanine [cytosol] + H+ [cytosol]. Beta Alanine transport in via proton symport, encoded by WP_078077329.1.
- Bimane [cytosol] ⇌ Bimane [extracellular space]. BMNt, no gene assigned.
- ATP [cytosol] + Cadmium [cytosol] + H2O [cytosol] → ADP [cytosol] + H+ [cytosol] + Phosphate [cytosol] + Cadmium [extracellular space]. Cadmium transport out via ABC system (EC 3.6.3.46), no gene assigned.
- Phosphoenolpyruvate [cytosol] + Cellobiose [extracellular space] → Pyruvate [periplasm] + 6pgg c [cytosol]. Cellobiose transport via PEP:Pyr PTS, no gene assigned.
- ATP [cytosol] + H2O [cytosol] + Choline [extracellular space] → ADP [cytosol] + Choline [cytosol] + H+ [cytosol] + Phosphate [cytosol]. Choline transport via ABC system, encoded by WP_078073701.1 and WP_078073710.1 and WP_078075776.1 and WP_078075777.1.
- Citrate [extracellular space] + H+ [extracellular space] + Magnesium [extracellular space] → Citrate [cytosol] + H+ [cytosol] + Magnesium [cytosol]. Citrate transport in via Mg complex, encoded by WP_078078101.1.
- Citrate [extracellular space] + H+ [extracellular space] + Mn2+ [extracellular space] → Citrate [cytosol] + H+ [cytosol] + Mn2+ [cytosol]. Citrate transport in via Mn complex, encoded by WP_078078101.1.
- Citrate [extracellular space] + H+ [extracellular space] + Nickel [extracellular space] → Citrate [cytosol] + H+ [cytosol] + Nickel [cytosol]. Citrate transport in via Ni complex, encoded by WP_078078101.1.
- Calcium [extracellular space] + Citrate [extracellular space] + H+ [extracellular space] → Calcium [cytosol] + Citrate [cytosol] + H+ [cytosol]. Citrate transport in via Ca complex, encoded by WP_078078101.1.
- Citrate [extracellular space] + H+ [extracellular space] + Zinc [extracellular space] → Citrate [cytosol] + H+ [cytosol] + Zinc [cytosol]. Citrate transport in via Zn complex, encoded by WP_078078101.1.
- ATP [cytosol] + H2O [cytosol] + L-Carnitine [extracellular space] → ADP [cytosol] + L-Carnitine [cytosol] + H+ [cytosol] + Phosphate [cytosol]. L-carnitine transport via ABC system, encoded by WP_078073701.1 and WP_078073710.1 and WP_078075776.1 and WP_078075777.1.
- H+ [extracellular space] + Diacetyl [cytosol] → H+ [cytosol] + Diacetyl [extracellular space]. Diacetyl transport out via proton antiport, no gene assigned.
- H+ [extracellular space] + Dextrin [extracellular space] → H+ [cytosol] + Dextrin [cytosol]. Dextrin transport in via proton symport, no gene assigned.
- ATP [cytosol] + H2O [cytosol] + Cys-Gly [extracellular space] → ADP [cytosol] + Cys-Gly [cytosol] + H+ [cytosol] + Phosphate [cytosol]. Dipeptide transport via ABC system  cgly, encoded by WP_078073791.1 and WP_078075247.1 and WP_078075250.1 and WP_078075253.1.
- Ethanolamine [extracellular space] + H+ [extracellular space] → Ethanolamine [cytosol] + H+ [cytosol]. Ethanolamine transport inout via proton symport, encoded by WP_078078199.1.
- ATP [cytosol] + H2O [cytosol] + Fe2+ [extracellular space] → ADP [cytosol] + Fe2+ [cytosol] + H+ [cytosol] + Phosphate [cytosol]. Iron (II) transport via ABC system, encoded by WP_078077377.1 or (WP_078073828.1 and WP_078079352.1).
- ATP [cytosol] + H2O [cytosol] + Fe3+ [extracellular space] → ADP [cytosol] + Fe3+ [cytosol] + H+ [cytosol] + Phosphate [cytosol]. Iron (III) transport via ABC system (EC 3.6.3.30), encoded by (WP_078073828.1 and WP_078079352.1) or (WP_078076030.1 and WP_078076031.1 and WP_078077127.1).
- Fe3+ [extracellular space] → Fe3+ [cytosol]. Ferric iron uptake, plasma membrane, encoded by WP_078078631.1 and WP_078078632.1 and WP_078078633.1.
- ATP [cytosol] + H2O [cytosol] + 2 Citrate [extracellular space] + Fe3+ [extracellular space] → ADP [cytosol] + 2 Citrate [cytosol] + Fe3+ [cytosol] + H+ [cytosol] + Phosphate [cytosol]. Iron  III  dicitrate transport via ABC system, encoded by WP_078073830.1 and WP_078076081.1 and WP_078076617.1.
- Phosphoenolpyruvate [cytosol] + D-Fructose [extracellular space] → D-Fructose 1-phosphate [cytosol] + Pyruvate [cytosol]. D-fructose transport via PEP:Pyr PTS, encoded by WP_078076793.1 or (WP_078076793.1 and WP_078078409.1).
- D-Fructose [periplasm] + H+ [periplasm] → D-Fructose [cytosol] + H+ [cytosol]. D-fructose transport in via proton symport (periplasm), encoded by WP_078074860.1.
- Fumarate [extracellular space] + H+ [extracellular space] ⇌ Fumarate [cytosol] + H+ [cytosol]. Fumarate reversible transport via symport, encoded by WP_078075010.1.
- D-Galacturonate [extracellular space] + H+ [extracellular space] ⇌ D-Galacturonate [cytosol] + H+ [cytosol]. D-galacturonate transport via proton symport, reversible, encoded by WP_078074216.1 or WP_078076783.1.
- ATP [cytosol] + H2O [cytosol] + D-Glucose [extracellular space] → ADP [cytosol] + D-Glucose [cytosol] + H+ [cytosol] + Phosphate [cytosol]. D-glucose transport via ABC system (EC 3.6.3.17), encoded by WP_078076786.1 and WP_078078103.1 and WP_078078438.1.
- H+ [extracellular space] + D Gluconate [extracellular space] → H+ [cytosol] + D Gluconate [cytosol]. D gluconate transport via proton symport, encoded by WP_078075333.1.
- D-Gluconate [extracellular space] + H+ [extracellular space] ⇌ D-Gluconate [cytosol] + H+ [cytosol]. D-gluconate transport via proton symport, reversible, encoded by WP_078075333.1.
- D-Glucuronate [extracellular space] + H+ [extracellular space] ⇌ D-Glucuronate [cytosol] + H+ [cytosol]. D-glucuronate transport via proton symport, reversible, encoded by WP_078074216.1 or WP_078076783.1.
- ATP [cytosol] + H2O [cytosol] + L-Glutamine [extracellular space] → ADP [cytosol] + L-Glutamine [cytosol] + H+ [cytosol] + Phosphate [cytosol]. L-glutamine transport via ABC system (EC 3.6.3.21), encoded by (WP_078075127.1 and WP_078077196.1 and WP_078079746.1) or (WP_078074730.1 and WP_078077112.1 and WP_078077196.1 and WP_078077301.1).
- ATP [cytosol] + H2O [cytosol] + L-Glutamate [extracellular space] → ADP [cytosol] + L-Glutamate [cytosol] + H+ [cytosol] + Phosphate [cytosol]. L-glutamate transport via ABC system (EC 3.6.3.21), encoded by WP_078075129.1 and WP_078077112.1.
- L-Glutamate [extracellular space] + H+ [extracellular space] ⇌ L-Glutamate [cytosol] + H+ [cytosol]. L glutamate transport via proton symport  reversible, encoded by WP_078075639.1.
- ATP [cytosol] + H2O [cytosol] + Beta-1,3/1,4-glucan (Barley, n=6, Glc beta1->3,4 Glc) [extracellular space] → ADP [cytosol] + H+ [cytosol] + Phosphate [cytosol] + Beta-1,3/1,4-glucan (Barley, n=6, Glc beta1->3,4 Glc) [cytosol]. Glucan transport via ATP transporter, no gene assigned.
- ATP [cytosol] + H2O [cytosol] + Beta-1,3/1,4-glucan (Barley, n=4, Glc beta1->3,4 Glc) [extracellular space] → ADP [cytosol] + H+ [cytosol] + Phosphate [cytosol] + Beta-1,3/1,4-glucan (Barley, n=4, Glc beta1->3,4 Glc) [cytosol]. Glucan transport via ATP transporter, no gene assigned.
- L-Glutamate [extracellular space] + Sodium [extracellular space] → L-Glutamate [cytosol] + Sodium [cytosol]. Na+/glutamate symport, encoded by WP_078075639.1.
- ATP [cytosol] + H2O [cytosol] + Glycine betaine [extracellular space] → ADP [cytosol] + Glycine betaine [cytosol] + H+ [cytosol] + Phosphate [cytosol]. Glycine betaine transport via ABC system, encoded by WP_078073701.1 and WP_078073710.1 and WP_078075776.1 and WP_078075777.1.
- Glycine betaine [extracellular space] + H+ [extracellular space] ⇌ Glycine betaine [cytosol] + H+ [cytosol]. Glycine betaine transport via proton symport, reversible, encoded by WP_078079345.1.
- ATP [cytosol] + H2O [cytosol] + Glycerol 3-phosphate [extracellular space] → ADP [cytosol] + Glycerol 3-phosphate [cytosol] + H+ [cytosol] + Phosphate [cytosol]. Sn-Glycerol 3-phosphate transport via ABC system (EC 3.6.3.20), encoded by WP_078074147.1 and WP_078078560.1 and WP_078079391.1.
- Glycerol [extracellular space] → Glycerol [cytosol]. Glycerol transport via uniport (facilitated diffusion), encoded by WP_078078150.1.
- ATP [cytosol] + H2O [cytosol] + Hexanesulfonate [extracellular space] → ADP [cytosol] + H+ [cytosol] + Phosphate [cytosol] + Hexanesulfonate [cytosol]. Hexanesulfonate transport via ABC system, no gene assigned.
- H+ [extracellular space] + Hydroquinone [extracellular space] ⇌ H+ [cytosol] + Hydroquinone [cytosol]. Hydroquinone transport inout via proton symport, no gene assigned.
- H+ [extracellular space] + Magnesium [extracellular space] + Isocitrate [extracellular space] → H+ [cytosol] + Isocitrate [cytosol] + Magnesium [cytosol]. Isocitrate transport in via Mg complex, encoded by WP_078078101.1.
- ATP [cytosol] + H2O [cytosol] + Myo-Inositol [extracellular space] → ADP [cytosol] + H+ [cytosol] + Myo-Inositol [cytosol] + Phosphate [cytosol]. Inositol transport in via ABC transport, encoded by WP_078074461.1 and WP_078075014.1 and WP_078075045.1 and WP_078079465.1.
- H+ [extracellular space] + Myo-Inositol [extracellular space] ⇌ H+ [cytosol] + Myo-Inositol [cytosol]. Inositol transport in via proton symport, no gene assigned.
- ATP [cytosol] + H2O [cytosol] + Lactose [extracellular space] → ADP [cytosol] + H+ [cytosol] + Lactose [cytosol] + Phosphate [cytosol]. Lactose transport via ABC system (import), encoded by WP_078073949.1 and WP_078075267.1 and WP_078077304.1.
- ATP [cytosol] + H2O [cytosol] + Laminaribiose [extracellular space] → ADP [cytosol] + H+ [cytosol] + Phosphate [cytosol] + Laminaribiose [cytosol]. Laminoribiose transport via ABC-transporter, no gene assigned.
- H+ [extracellular space] + L-Malate [extracellular space] ⇌ H+ [cytosol] + L-Malate [cytosol]. L malate reversible transport via proton symport, encoded by WP_078075010.1.
- ATP [cytosol] + H2O [cytosol] + Maltose [extracellular space] → ADP [cytosol] + H+ [cytosol] + Maltose [cytosol] + Phosphate [cytosol]. Maltose transport via ABC system (EC 3.6.3.19), encoded by (WP_078073482.1 and WP_078073483.1 and WP_078079058.1) or (WP_078076786.1 and WP_078078103.1 and WP_078078438.1).
- ATP [cytosol] + H2O [cytosol] + Maltoheptaose [extracellular space] → ADP [cytosol] + H+ [cytosol] + Maltoheptaose [cytosol] + Phosphate [cytosol]. MALTHPabc, encoded by WP_078076786.1 and WP_078078103.1 and WP_078078438.1.
- ATP [cytosol] + H2O [cytosol] + Mannotetraose [extracellular space] → ADP [cytosol] + H+ [cytosol] + Phosphate [cytosol] + Mannotetraose [cytosol]. Mannotetraose transport via ABC transporter, no gene assigned.
- ATP [cytosol] + H2O [cytosol] + L-Methionine [extracellular space] → ADP [cytosol] + H+ [cytosol] + L-Methionine [cytosol] + Phosphate [cytosol]. L-methionine transport via ABC system, encoded by WP_078078270.1 and WP_078078271.1 and WP_078078272.1.
- Magnesium [extracellular space] → Magnesium [cytosol]. Magnesium transport in/out via permease (no H+), encoded by WP_078073933.1 or WP_078079494.1.
- H+ [extracellular space] + Mn2+ [extracellular space] → H+ [cytosol] + Mn2+ [cytosol]. Manganese transport in via proton symport, encoded by WP_078075331.1.
- Sodium [cytosol] + 2 H+ [extracellular space] → 2 H+ [cytosol] + Sodium [extracellular space]. Sodium proton antiporter (H:NA is 2), encoded by WP_078075842.1.
- H+ [extracellular space] + Nitrite [extracellular space] ⇌ H+ [cytosol] + Nitrite [cytosol]. Nitrite transport in via proton symport, reversible, no gene assigned.
- H+ [periplasm] + Undecaprenyl diphosphate galactose-rhamnose-mannose-abequose-acetyl [cytosol] → H+ [cytosol] + Undecaprenyl diphosphate galactose-rhamnose-mannose-abequose-acetyl [periplasm]. O-antigen unit (O5) translocase, no gene assigned.
- Undecaprenyl diphosphate galactose-rhamnose-mannose-abequose-acetyl [periplasm] → Undecaprenyl diphosphate galactose-rhamnose-mannose-abequose-acetyl [extracellular space]. O-antigen unit (O5) translocase, no gene assigned.
- Phthiocerol dimycocerosate A (Mtb) [cytosol] → Phthiocerol dimycocerosate A (Mtb) [extracellular space]. Pdima translocase, no gene assigned.
- ATP [cytosol] + H2O [cytosol] + Phosphate [extracellular space] → ADP [cytosol] + H+ [cytosol] + 2 Phosphate [cytosol]. Phosphate transport via ABC system (EC 3.6.3.27), encoded by WP_078076465.1.
- ATP [cytosol] + H2O [cytosol] + L-Proline [extracellular space] → ADP [cytosol] + H+ [cytosol] + Phosphate [cytosol] + L-Proline [cytosol]. L-proline transport via ABC system, encoded by WP_078073701.1 and WP_078073710.1 and WP_078075776.1 and WP_078075777.1.
- ATP [cytosol] + H2O [cytosol] + Putrescine [extracellular space] → ADP [cytosol] + H+ [cytosol] + Phosphate [cytosol] + Putrescine [cytosol]. Putrescine transport via ABC system (EC 3.6.3.31), encoded by WP_078074810.1 and WP_078074811.1 and WP_078074812.1 and WP_078074813.1.
- Putrescine [cytosol] + Agmatine [periplasm] ⇌ Agmatine [cytosol] + Putrescine [periplasm]. Agmatine/putrescine antiporter (periplasm), no gene assigned.
- H+ [extracellular space] + Raffinose [extracellular space] → H+ [cytosol] + Raffinose [cytosol]. Raffinose transport in via proton symport, no gene assigned.
- ATP [cytosol] + H2O [cytosol] + D-Ribose [extracellular space] → ADP [cytosol] + H+ [cytosol] + Phosphate [cytosol] + D-Ribose [cytosol]. D-ribose transport via ABC system (EC 3.6.3.17), encoded by WP_078076786.1 and WP_078078103.1 and WP_078078438.1.
- H+ [extracellular space] + Shikimate [extracellular space] ⇌ H+ [cytosol] + Shikimate [cytosol]. SKMt2, encoded by WP_078078821.1.
- ATP [cytosol] + H2O [cytosol] + Spermidine [extracellular space] → ADP [cytosol] + H+ [cytosol] + Phosphate [cytosol] + Spermidine [cytosol]. Spermidine transport via ABC system (EC 3.6.3.31), encoded by WP_078074810.1 and WP_078074811.1 and WP_078074812.1 and WP_078074813.1.
- Sulfur [extracellular space] ⇌ Sulfur [cytosol]. Sulfur diffusion, spontaneous (no gene).
- H+ [extracellular space] + Thymine [extracellular space] ⇌ H+ [cytosol] + Thymine [cytosol]. Thymine transport inout via proton symport, no gene assigned.
- H+ [extracellular space] + L-Threonine [extracellular space] ⇌ H+ [cytosol] + L-Threonine [cytosol]. L threonine reversible transport via proton symport, encoded by WP_078075789.1.
- ATP [cytosol] + H2O [cytosol] + Trehalose [extracellular space] → ADP [cytosol] + H+ [cytosol] + Phosphate [cytosol] + Trehalose [cytosol]. Trehalose  transport via ABC system, encoded by WP_078076786.1 and WP_078078103.1 and WP_078078438.1.
- H+ [extracellular space] + Uracil [extracellular space] → H+ [cytosol] + Uracil [cytosol]. Uracil transport in via proton symport, encoded by WP_078078357.1.
- H+ [extracellular space] + Urate [extracellular space] ⇌ H+ [cytosol] + Urate [cytosol]. Urate permease, encoded by WP_078079379.1.
- H+ [extracellular space] + Xanthine [extracellular space] → H+ [cytosol] + Xanthine [cytosol]. Xanthine transport in via proton symport, encoded by WP_078079379.1.
- ATP [cytosol] + H2O [cytosol] + Xylotriose [extracellular space] → ADP [cytosol] + H+ [cytosol] + Phosphate [cytosol] + Xylotriose [cytosol]. Xylotriose ABC transport, no gene assigned.
- ATP [cytosol] + H2O [cytosol] + D-Xylose [extracellular space] → ADP [cytosol] + H+ [cytosol] + Phosphate [cytosol] + D-Xylose [cytosol]. D-xylose transport via ABC system, encoded by (WP_078074057.1 and WP_078078144.1 and WP_078078146.1) or (WP_078074505.1 and WP_078075407.1 and WP_078079397.1) or (WP_078076786.1 and WP_078078103.1 and WP_078078438.1).
- ATP [cytosol] + H2O [cytosol] + Xylan (4 backbone units, 1 glcur side chain) [extracellular space] → ADP [cytosol] + H+ [cytosol] + Phosphate [cytosol] + Xylan (4 backbone units, 1 glcur side chain) [cytosol]. Oligo-xylan ABC transport, no gene assigned.
- ATP [cytosol] + H2O [cytosol] + Xylobiose [extracellular space] → ADP [cytosol] + H+ [cytosol] + Phosphate [cytosol] + Xylobiose [cytosol]. Xylobiose ABC transport, no gene assigned.
- ATP [cytosol] + H2O [cytosol] + Zinc [extracellular space] → ADP [cytosol] + H+ [cytosol] + Phosphate [cytosol] + Zinc [cytosol]. Zinc transport via ABC system (EC 3.6.3.5), encoded by WP_078075371.1 and WP_078077431.1 and WP_078077433.1.
- Citrate [extracellular space] + Co2+ [extracellular space] + H+ [extracellular space] → Citrate [cytosol] + Co2+ [cytosol] + H+ [cytosol]. Citrate transport in via Co complex, encoded by WP_078078101.1.
- Co2+ [cytosol] ⇌ Co2+ [extracellular space]. Cobalt (Co+2) transport via diffusion (extracellular to cytoplasm), encoded by WP_078073933.1.
- ATP [cytosol] + H2O [cytosol] + Cu2+ [extracellular space] → ADP [cytosol] + Cu2+ [cytosol] + H+ [cytosol] + Phosphate [cytosol]. Copper transport via ABC system (EC 3.6.3.4), encoded by WP_078076605.1.
- ATP [cytosol] + Cu2+ [cytosol] + H2O [cytosol] → ADP [cytosol] + H+ [cytosol] + Phosphate [cytosol] + Cu2+ [extracellular space]. Copper export via ATPase (EC 3.6.3.4), encoded by WP_078076277.1 or WP_078076605.1 or WP_078077266.1.
- ATP [cytosol] + H2O [cytosol] + Potassium [extracellular space] → ADP [cytosol] + H+ [cytosol] + Potassium [cytosol] + Phosphate [cytosol]. Potassium ABC transporter (EC 3.6.3.12), encoded by WP_078075660.1 and WP_078075661.1 and WP_078079550.1.
- Potassium [cytosol] + Sodium [extracellular space] → Sodium [cytosol] + Potassium [extracellular space]. NAKtr, encoded by WP_078078738.1.
- Potassium [extracellular space] → Potassium [cytosol]. Potassium transport via uniport (facilitated diffusion), encoded by WP_078078292.1.